Organism: Pipra filicauda. Proteins placed by automatic annotation (unreviewed entries).

Sub-pathway: hypotaurine from L-cysteine
Step 1 of 2: cysteine dioxygenase (EC 1.13.11.20). Genes: CDO1 (A0A6J2J6T1)
  L-cysteine + O2 = 3-sulfino-L-alanine + H(+) [RHEA:20441]

Pathway: taurine biosynthesis (organosulfur biosynthesis) in Pipra filicauda.
